Triacylglycerol biosynthesis in Mycolicibacterium aromaticivorans JS19b1 = JCM 16368

Class: Glycerolipid metabolism. Proteins placed by automatic annotation (unreviewed entries).

Member: diacylglycerol O-acyltransferase (EC 2.3.1.20). Genes: Y900_006305 (A0A064CFV7), Y900_002160 (A0A064CG79), Y900_011725 (A0A064CGW7), Y900_014705 (A0A064CKF4), Y900_019865 (A0A064CKJ6), Y900_012495 (A0A064CLQ7), Y900_019240 (A0A064CMV1), Y900_021615 (A0A064CRK7), Y900_023110 (A0A064CSE6)
  an acyl-CoA + a 1,2-diacyl-sn-glycerol = a triacyl-sn-glycerol + CoA [RHEA:10868]
